A KEGG organism pathway
Organism: Bidens hawaiensis (Eukaryotes > Plants > Eudicots > Daisy family)
Derived from the reference map by orthology, which does not show that the pathway is active here.
Only part of this genome's gene assignments is listed here.

Genes:
- 143587462: histone acetyltransferase HAC1-like [K04498; EC 2.3.1.48]
- 143627859: histone acetyltransferase HAC1-like [K04498; EC 2.3.1.48]
- 143571933: histone acetyltransferase GCN5-like [K06062; EC 2.3.1.48]
- 143607864: histone acetyltransferase GCN5-like [K06062; EC 2.3.1.48]
- 143609649: histone acetyltransferase GCN5-like [K06062; EC 2.3.1.48]
- 143630265: peptidyl-prolyl cis-trans isomerase NIMA-interacting 1 [K09578; EC 5.2.1.8]
- 143574811: protein ELC-like [K12183]
- 143607430: protein ELC-like isoform X1 [K12183]
- 143565653: cyclin-T1-3-like [K15188]
- 143603403: cyclin-T1-3-like isoform X1 [K15188]

The pathway described above: Viral life cycle - HIV-1 - Bidens hawaiensis
KEGG pathway bhw03250
Class: Genetic Information Processing > Information processing in viruses
